CRISPR-Cas system in Klebsiella pneumoniae sub pneumoniae MGH 78578 ATCC 700721

Genome GCF_000016305.1 (Gammaproteobacteria); 1 of 46 orthologous groups present.

- Csa3, CRISPR-associated protein Csa3, CARF domain (COG3415): KPN_RS09205 (WP_001567368.1, 467 aa), KPN_RS26475 (WP_020314316.1, 448 aa)
Not found in this genome: Cas3 (COG1203), Csm5 (COG1332), Cmr4 (COG1336), Csm3 (COG1337), Cas2 (COG1343), Cas10 (COG1353), Cmr1 (COG1367), Csm2 (COG1421), Cas4 (COG1468), Csx1 (COG1517), Cas1 (COG1518), Csm4 (COG1567), Cas6 (COG1583), Cmr6 (COG1604), Cas5 (COG1688), Cmr3 (COG1769), Cas7 (COG1857), Cas3 (COG2254), Cmr5 (COG3337), Cas9 (COG3513), Cas7 (COG3649), Csm6 (COG4006), Cas4 (COG4343), Cas6a (COG5551), Cas10d (COG5930), Cas12a (COG5931), Cas3f (COG5932), Cas5f (COG5933), Cas6e (COG5934), Cas6f (COG5935), Cas7f (COG5936), Cas8a4 (COG5937), Cas8b1 (COG5938), Cas8b2 (COG5939), Cas8b3 (COG5940), Cas8c (COG5941), Cas8e (COG5942), Cas8f (COG5943), Cas8g1 (COG5944), Csb1gr7 (COG5945), Csb5gr5 (COG5946), Csc1gr5 (COG5947), Csc2gr7 (COG5948), Cse2gr11 (COG5949), Csx10gr5 (COG5950)
